Cell wall organisation > cell wall proteins > expansin activities > alpha-class expansin
Actinidia chinensis, MapMan bin assignment (PLAZA 5.0)

Identifier: 21.4.2.1
Parent bin: Cell wall organisation > cell wall proteins > expansin activities

Genes assigned to this bin (31):
Actinidia14012 Actinidia29037 Actinidia35709 Actinidia19034 Actinidia32475 Actinidia02869 Actinidia35005 Actinidia04880 Actinidia31623 Actinidia26471 Actinidia19880 Actinidia23935 Actinidia38761 Actinidia12294 Actinidia28781 Actinidia26248 Actinidia29231 Actinidia33207 Actinidia13883 Actinidia23167 Actinidia04838 Actinidia20584 Actinidia12816 Actinidia00998 Actinidia11513
Actinidia38621 Actinidia37944 Actinidia31904 Actinidia29762 Actinidia37198 Actinidia38779
